A KEGG organism pathway
Organism: Equus asinus (ass) (Eukaryotes > Animals > Mammals > Perissodactyla)
Genes are placed on KEGG's reference pathway by orthology. The organism may not use every step.

## Genes
- PSMB10 (106822472): proteasome subunit beta type-10 isoform X1 [K02733; EC 3.4.25.1]
- PSMA8 (106822876): proteasome subunit alpha-type 8 isoform X1 [K02731; EC 3.4.25.1]
- PSMC2 (106825237): 26S proteasome regulatory subunit 7 [K03061]
- PSMC1 (106825368): 26S proteasome regulatory subunit 4 [K03062]
- PSME3 (106826356): proteasome activator complex subunit 3 isoform X1 [K06698]
- PSMD3 (106826388): 26S proteasome non-ATPase regulatory subunit 3 [K03033]
- PSMB3 (106826516): proteasome subunit beta type-3 [K02735; EC 3.4.25.1]
- PSMC6 (106826770): 26S proteasome regulatory subunit 10B isoform X1 [K03064]
- PSMA5 (106827395): proteasome subunit alpha type-5 isoform X1 [K02729; EC 3.4.25.1]
- PSMB1 (106827778): proteasome subunit beta type-1 [K02732; EC 3.4.25.1]
- PSMD1 (106827890): 26S proteasome non-ATPase regulatory subunit 1 isoform X1 [K03032]
- PSMB2 (106830527): proteasome subunit beta type-2 [K02734; EC 3.4.25.1]
- PSMB7 (106830813): proteasome subunit beta type-7 [K02739; EC 3.4.25.1]
- PSMA2 (106831254): proteasome subunit alpha type-2 [K02726; EC 3.4.25.1]
- PSME4 (106832286): proteasome activator complex subunit 4 isoform X4 [K06699]
- POMP (106832911): proteasome maturation protein [K11599]
- PSMA1 (106833076): proteasome subunit alpha type-1 [K02725; EC 3.4.25.1]
- PSMF1 (106833694): proteasome inhibitor PI31 subunit [K06700]
- PSMD2 (106834518): 26S proteasome non-ATPase regulatory subunit 2 [K03028]
- PSMB9 (106834613): proteasome subunit beta type-9 isoform X1 [K02741; EC 3.4.25.1]
- PSMB8 (106834614): proteasome subunit beta type-8 [K02740; EC 3.4.25.1]
- PSMC5 (106835533): 26S proteasome regulatory subunit 8 isoform X2 [K03066]
- PSMD12 (106835560): 26S proteasome non-ATPase regulatory subunit 12 [K03035]
- PSMD8 (106836062): 26S proteasome non-ATPase regulatory subunit 8 [K03031]
- PSMA7 (106836405): proteasome subunit alpha type-7 [K02731; EC 3.4.25.1]
- 106837200: proteasome subunit beta type-2-like [K02734; EC 3.4.25.1]
- LOC106838407 (106838407): 26 proteasome complex subunit DSS1 [K10881]
- PSMA6 (106838802): proteasome subunit alpha type-6 isoform X2 [K02730; EC 3.4.25.1]
- PSMB5 (106840650): proteasome subunit beta type-5 [K02737; EC 3.4.25.1]
- PSMB11 (106840803): proteasome subunit beta type-11 [K11598; EC 3.4.25.1]
- PSMA4 (106840832): proteasome subunit alpha type-4 [K02728; EC 3.4.25.1]
- PSMD7 (106842138): 26S proteasome non-ATPase regulatory subunit 7 [K03038]
- PSMD9 (106842301): 26S proteasome non-ATPase regulatory subunit 9 [K06693]
- PSMD6 (106842647): 26S proteasome non-ATPase regulatory subunit 6 isoform X1 [K03037]
- SEM1 (106842713): 26S proteasome complex subunit SEM1 [K10881]
- PSMD14 (106843144): 26S proteasome non-ATPase regulatory subunit 14 isoform X2 [K03030]
- PSMC4 (106843286): 26S proteasome regulatory subunit 6B [K03063]
- IFNG (106843591): interferon gamma [K04687]
- PSMD13 (106843856): 26S proteasome non-ATPase regulatory subunit 13 [K03039]
- PSMC3 (106844015): 26S proteasome regulatory subunit 6A [K03065]
- PSMB6 (106844150): proteasome subunit beta type-6 isoform X1 [K02738; EC 3.4.25.1]
- PSMD11 (106844623): 26S proteasome non-ATPase regulatory subunit 11 [K03036]
- PSMA3 (106845859): proteasome subunit alpha type-3 isoform X1 [K02727; EC 3.4.25.1]
- 106846505: proteasome subunit beta type-4-like [K02736; EC 3.4.25.1]
- PSMD4 (106846512): 26S proteasome non-ATPase regulatory subunit 4 isoform X1 [K03029]
- PSMB4 (106848364): proteasome subunit beta type-4 [K02736; EC 3.4.25.1]
- PSME2 (106848602): proteasome activator complex subunit 2 isoform X1 [K06697]
- PSME1 (106848603): proteasome activator complex subunit 1 [K06696]
- 123276027: proteasome subunit beta type-3-like [K02735; EC 3.4.25.1]

Name of this pathway: Proteasome - Equus asinus (ass)
KEGG pathway eai03050
Class: Genetic Information Processing > Folding, sorting and degradation

The proteasome is a protein-destroying apparatus involved in many essential cellular functions, such as regulation of cell cycle, cell differentiation, signal transduction pathways, antigen processing for appropriate immune responses, stress signaling, inflammatory responses, and apoptosis. It is capable of degrading a variety of cellular proteins in a rapid and timely fashion and most substrate proteins are modified by ubiquitin before their degradation by the proteasome. The proteasome is a large protein complex consisting of a proteolytic core called the 20S particle and ancillary factors that regulate its activity in various ways. The most common form is the 26S proteasome containing one 20S core particle and two 19S regulatory particles that enable the proteasome to degrade ubiquitinated proteins by an ATP-dependent mechanism. Another form is the immunoproteasome containing two 11S regulatory particles, PA28 alpha and PA28 beta, which are induced by interferon gamma under the conditions of intensified immune response. Other regulatory particles include PA28 gamma and PA200. Although PA28 gamma also belongs to a family of activators of the 20S proteasome, it is localized within the nucleus and forms a homoheptamer. PA28 gamma has been implicated in the regulation of cell cycle progression and apoptosis. PA200 has been identified as a large nuclear protein that stimulates proteasomal hydrolysis of peptides.

## Related pathways
- Ubiquitin mediated proteolysis
